Redox homeostasis > thiol-based redox regulation > thioredoxin reductase activities
Elaeis guineensis, MapMan bin assignment (PLAZA 5.0)

Identifier: 10.4.1
Parent bin: Redox homeostasis > thiol-based redox regulation
Child terms with annotated genes: Redox homeostasis > thiol-based redox regulation > thioredoxin reductase activities > NADPH-dependent thioredoxin reductase (4); Redox homeostasis > thiol-based redox regulation > thioredoxin reductase activities > ferredoxin-dependent thioredoxin reductase (FTR) complex (4)

Redox homeostasis > thiol-based redox regulation > thioredoxin reductase activities > NADPH-dependent thioredoxin reductase (4):
- p5.00_sc00004_p0067
- p5.00_sc00080_p0013
- p5.00_sc00032_p0028
- p5.00_sc00020_p0140

Redox homeostasis > thiol-based redox regulation > thioredoxin reductase activities > ferredoxin-dependent thioredoxin reductase (FTR) complex (4):
p5.00_sc00153_p0028, p5.00_sc00088_p0048, p5.00_sc00020_p0004, p5.00_sc00005_p0091
